Photosynthesis > photophosphorylation > cytochrome b6/f complex > assembly > CCS cytochrome f/c6 maturation system (system II)
Davidia involucrata, MapMan bin assignment (PLAZA 5.0)

Identifier: 1.1.2.9.2
Parent bin: Photosynthesis > photophosphorylation > cytochrome b6/f complex > assembly
Child terms with annotated genes: Photosynthesis > photophosphorylation > cytochrome b6/f complex > assembly > CCS cytochrome f/c6 maturation system (system II) > assembly factor (Ccs1/CcsB) (1); Photosynthesis > photophosphorylation > cytochrome b6/f complex > assembly > CCS cytochrome f/c6 maturation system (system II) > assembly factor (Ccs5/CcdA) (1)

Photosynthesis > photophosphorylation > cytochrome b6/f complex > assembly > CCS cytochrome f/c6 maturation system (system II) > assembly factor (Ccs1/CcsB) (1):
Dinv23558

Photosynthesis > photophosphorylation > cytochrome b6/f complex > assembly > CCS cytochrome f/c6 maturation system (system II) > assembly factor (Ccs5/CcdA) (1):
Dinv22366
